Menaquinone biosynthesis in Psychrobacillus vulpis

Class: Quinol/quinone metabolism. Proteins placed by automatic annotation (unreviewed entries).

Sub-pathway: menaquinol from 1,4-dihydroxy-2-naphthoate
Step 1 of 2: 1,4-dihydroxy-2-naphthoate polyprenyltransferase (EC 2.5.1.74). Genes: menA (FG384_16890, A0A544TKS2)
  an all-trans-polyprenyl diphosphate + 1,4-dihydroxy-2-naphthoate + H(+) = a 2-demethylmenaquinol + CO2 + diphosphate [RHEA:26478]
Step 2 of 2: demethylmenaquinone methyltransferase (EC 2.1.1.163). Genes: menG (FG384_11215, A0A544TQQ0)
  a 2-demethylmenaquinol + S-adenosyl-L-methionine = a menaquinol + S-adenosyl-L-homocysteine + H(+) [RHEA:42640]

Not placed at a step:
Member: o-succinylbenzoate synthase (EC 4.2.1.113). Genes: menC (FG384_03725, A0A544TV55), menC (FG384_00265, A0A544TVI3)
  (1R,6R)-6-hydroxy-2-succinyl-cyclohexa-2,4-diene-1-carboxylate = 2-succinylbenzoate + H2O [RHEA:10196]
Member: o-succinylbenzoate--CoA ligase (EC 6.2.1.26). Genes: menE (FG384_16865, A0A544TKR1)
  2-succinylbenzoate + ATP + CoA = 2-succinylbenzoyl-CoA + AMP + diphosphate [RHEA:17009]
Member: 2-succinyl-5-enolpyruvyl-6-hydroxy-3-cyclohexene-1-carboxylic-acid synthase (EC 2.2.1.9). Genes: menD (FG384_16880, A0A544TKT0)
  isochorismate + 2-oxoglutarate + H(+) = 5-enolpyruvoyl-6-hydroxy-2-succinyl-cyclohex-3-ene-1-carboxylate + CO2 [RHEA:25593]
Member: 2-succinyl-6-hydroxy-2,4-cyclohexadiene-1-carboxylate synthase (EC 4.2.99.20). Genes: menH (FG384_16875, A0A544TKR7)
  5-enolpyruvoyl-6-hydroxy-2-succinyl-cyclohex-3-ene-1-carboxylate = (1R,6R)-6-hydroxy-2-succinyl-cyclohexa-2,4-diene-1-carboxylate + pyruvate [RHEA:25597]
Member: 1,4-dihydroxy-2-naphthoyl-CoA synthase (EC 4.1.3.36). Genes: menB (FG384_16870, A0A544TKU7)
  2-succinylbenzoyl-CoA + H(+) = 1,4-dihydroxy-2-naphthoyl-CoA + H2O [RHEA:26562]
